Sulfur metabolism - Zootermopsis nevadensis (dampwood termite)
KEGG pathway zne00920
Organism: Zootermopsis nevadensis (dampwood termite) (Eukaryotes > Animals > Insects > other Insecta)
Derived from the reference map by orthology, which does not show that the pathway is active here.
Class: Metabolism > Energy metabolism

## Reactions
  Sulfate <=> Adenylyl sulfate. ATP + Sulfate <=> Diphosphate + Adenylyl sulfate (R00529, EC 2.7.7.4). Catalysed by 3'-phosphoadenosine 5'-phosphosulfate synthase: Papss (110828953).
  Adenylyl sulfate => 3'-Phosphoadenylyl sulfate. ATP + Adenylyl sulfate <=> ADP + 3'-Phosphoadenylyl sulfate (R00509, EC 2.7.1.25). Catalysed by 3'-phosphoadenosine 5'-phosphosulfate synthase: Papss.
  3'-Phosphoadenylyl sulfate => Adenylyl sulfate. 3'-Phosphoadenylyl sulfate + H2O <=> Adenylyl sulfate + Orthophosphate (R00508, EC 3.1.3.7). Catalysed by 3'(2'), 5'-bisphosphate nucleotidase: 110837902; Golgi-resident PAP phosphatase: 110831630.
  Sulfite => Sulfate. Sulfite + Oxygen + H2O <=> Sulfate + Hydrogen peroxide (R00533, EC 1.8.3.1). Catalysed by sulfite oxidase: shop (110835148).
  Hydrogen sulfide => S-Sulfanylglutathione. Hydrogen sulfide + Glutathione + Quinone <=> S-Sulfanylglutathione + Hydroquinone (R11929, EC 1.8.5.8). Catalysed by eukaryotic sulfide quinone oxidoreductase: Sqor (110833128).
  S-Sulfanylglutathione => Sulfite. S-Sulfanylglutathione + Oxygen + H2O <=> Glutathione + Sulfite (R08678, EC 1.13.11.18). Catalysed by sulfur dioxygenase: sprt (110837238), 110839151.
  Methanethiol => Hydrogen sulfide. Methanethiol + Oxygen + H2O <=> Hydrogen sulfide + Formaldehyde + Hydrogen peroxide (R01851, EC 1.8.3.4). Catalysed by methanethiol oxidase: 110839052.
